# Steroid degradation - Thermus aquaticus
KEGG pathway taq00984
Organism: Thermus aquaticus (Prokaryotes > Bacteria > Deinococcota > Thermus)
The steps and any description are KEGG's general ones. This genome's genes are matched to them by orthology.
Class: Metabolism > Xenobiotics biodegradation and metabolism

## Reactions
* 3-[(3aS,4S,5R,7aS)-5-Hydroxy-7a-methyl-1-oxooctahydro-1H-inden-4-yl]-3-oxopropanoyl-CoA => Acetyl-CoA + (3aS,4S,5R,7aS)-5-Hydroxy-7a-methyl-1-oxooctahydro-1H-indene-4-carboxyl-CoA. 3-[(3aS,4S,5R,7aS)-5-Hydroxy-7a-methyl-1-oxooctahydro-1H-inden-4-yl]-3-oxopropanoyl-CoA + CoA <=> (3aS,4S,5R,7aS)-5-Hydroxy-7a-methyl-1-oxooctahydro-1H-indene-4-carboxyl-CoA + Acetyl-CoA (R13479, EC 2.3.1.16). Catalysed by acetyl-CoA acyltransferase: TO73_0831, TO73_1061.
* 9-Carboxy-6-methyl-3,7-dioxononanoyl-CoA => Acetyl-CoA + 7-Carboxy-4-methyl-5-oxoheptanoyl-CoA. 9-Carboxy-6-methyl-3,7-dioxononanoyl-CoA + CoA <=> 7-Carboxy-4-methyl-5-oxoheptanoyl-CoA + Acetyl-CoA (R13483, EC 2.3.1.16). Catalysed by acetyl-CoA acyltransferase: TO73_0831, TO73_1061.
* 3,24-Dioxocholest-4-en-26-oyl-CoA => Propanoyl-CoA + 3-Oxochol-4-en-24-oyl-CoA. 3,24-Dioxocholest-4-en-26-oyl-CoA + CoA <=> 3-Oxochol-4-en-24-oyl-CoA + Propanoyl-CoA (R13467, EC 2.3.1.16). Catalysed by acetyl-CoA acyltransferase: TO73_0831, TO73_1061.
* 3,22-Dioxochol-4-en-24-oyl-CoA => Acetyl-CoA + 3-Oxopregnene-20-carboxyl-CoA. 3,22-Dioxochol-4-en-24-oyl-CoA + CoA <=> 3-Oxopregnene-20-carboxyl-CoA + Acetyl-CoA (R13471, EC 2.3.1.16). Catalysed by acetyl-CoA acyltransferase: TO73_0831, TO73_1061.
